# DNA damage response

Organism: Marchantia polymorpha
Source: MapMan bin assignment (PLAZA 5.0)

DNA damage response > DNA damage sensing and signalling (8):
Mapoly0090s0026, Mapoly0026s0077, Mapoly0158s0032, Mapoly0081s0051, Mapoly0097s0033, Mapoly0004s0213, Mapoly0078s0014, Mapoly0016s0037

DNA damage response > DNA-protein crosslink (DPC) repair (2):
- Mapoly0109s0050
- Mapoly0129s0047

DNA damage response > DNA repair polymerase activities (9):
- Mapoly0057s0101
- Mapoly0044s0119
- Mapoly0097s0045
- Mapoly0216s0004
- Mapoly0226s0007
- Mapoly0100s0031
- Mapoly0023s0023
- Mapoly0078s0005
- Mapoly0082s0049

DNA damage response > homologous recombination repair (HR) (25):
Mapoly0096s0048, Mapoly0124s0012, Mapoly0027s0186, Mapoly0007s0066, Mapoly0066s0041, Mapoly0001s0083, Mapoly0094s0062, Mapoly0107s0042, Mapoly0058s0059, Mapoly0064s0103, Mapoly0023s0117, Mapoly0007s0061, Mapoly0043s0039, Mapoly0103s0079, Mapoly0003s0057, Mapoly0045s0096, Mapoly0070s0006, Mapoly0185s0017, Mapoly0024s0069, Mapoly0053s0043, Mapoly0014s0028, Mapoly0129s0035, Mapoly0071s0015, Mapoly0009s0039, Mapoly0069s0077

DNA damage response > nonhomologous end-joining (NHEJ) repair (5):
Mapoly0001s0137 Mapoly0014s0074 Mapoly0069s0045 Mapoly0113s0020 Mapoly0129s0012

DNA damage response > base excision repair (BER) (15):
Mapoly0101s0017, Mapoly0058s0067, Mapoly0015s0062, Mapoly0028s0106, Mapoly0057s0088, Mapoly0058s0068, Mapoly0003s0280, Mapoly0044s0047, Mapoly0033s0129, Mapoly0083s0081, Mapoly0066s0098, Mapoly0056s0069, Mapoly0071s0039, Mapoly0107s0007, Mapoly0058s0064

DNA damage response > nucleotide excision repair (NER) (22):
- Mapoly0001s0195
- Mapoly0002s0048
- Mapoly0004s0129
- Mapoly0005s0033
- Mapoly0007s0092
- Mapoly0009s0093
- Mapoly0025s0086
- Mapoly0036s0084
- Mapoly0037s0100
- Mapoly0043s0035
- Mapoly0044s0012
- Mapoly0047s0044
- Mapoly0054s0064
- Mapoly0059s0089
- Mapoly0063s0044
- Mapoly0063s0076
- Mapoly0069s0010
- Mapoly0088s0021
- Mapoly0103s0016
- Mapoly0128s0010
- Mapoly0138s0006
- Mapoly0177s0011

DNA damage response > mismatch repair (MMR) (6):
- Mapoly0042s0086
- Mapoly0043s0063
- Mapoly0051s0023
- Mapoly0086s0067
- Mapoly0103s0058
- Mapoly0120s0004

DNA damage response > interstrand crosslink (ICL) repair (1):
- Mapoly0175s0022

DNA damage response > photoreactivation (2):
Mapoly0095s0027, Mapoly0149s0026

Identifier: 14
Child terms with annotated genes: DNA damage response > DNA damage sensing and signalling (8); DNA damage response > DNA-protein crosslink (DPC) repair (2); DNA damage response > DNA repair polymerase activities (9); DNA damage response > homologous recombination repair (HR) (25); DNA damage response > nonhomologous end-joining (NHEJ) repair (5); DNA damage response > base excision repair (BER) (15); DNA damage response > nucleotide excision repair (NER) (22); DNA damage response > mismatch repair (MMR) (6); DNA damage response > interstrand crosslink (ICL) repair (1); DNA damage response > photoreactivation (2)
